Organism: Homo sapiens
Evidence: text mining, prediction, high-throughput screens or automatic expansion of pathway diagrams; not curated as such by hand

Text-mined or predicted regulation:
- Transcription factors without a cited paper, each regulates transcription of [this gene product]: ARID3A, ASCL1, ATF1, CREB3, FLI1, GFI1B, IRF9, KLF13, LYL1, NEUROD1, NFE2, NFE2L2, PRDM14, RUNX1, SMAD1, ZEB2, ZKSCAN1, ZNF24, ZNF384, ZNF589 [ReMap, DoRothEA confidence D]; CTCF, EGR1, FOXP1, HNF4A, MITF, SOX2, STAT1, TFAP2C [PAZAR, DoRothEA confidence D]; RAD21 [ENCODE-proximal]

Intercellular roles and location: intracellular

Target: C20orf203
Identifier: Q8NBC4
Protein name: Uncharacterized protein C20orf203